5-methoxycarbonylmethyl-2-thiouridine-tRNA biosynthesis in Hyalella azteca

Class: tRNA modification. Proteins placed by automatic annotation (unreviewed entries).

Member: tRNA carboxymethyluridine synthase (EC 2.3.1.311). Genes: LOC108674049 (A0A8B7NUN0)
  uridine(34) in tRNA + acetyl-CoA + S-adenosyl-L-methionine + H2O = 5-(carboxymethyl)uridine(34) in tRNA + 5'-deoxyadenosine + L-methionine + CoA + 2 H(+) [RHEA:61020]
Other members. Genes: LOC108666063 (A0A6A0GRL3), LOC108672259 (A0A6A0GYD5), LOC108679699 (A0A6A0H2S2), LOC108675895 (A0A6A0H5C3), LOC108666122 (A0A8B7N3J7), LOC108669421 (A0A8B7NF49), LOC108673701 (A0A8B7NTL5), LOC108674264 (A0A8B7NVB6)
